Target: A6JL56
Organism: Rattus norvegicus (translated from human by orthology)
Evidence: text mining, prediction, high-throughput screens or automatic expansion of pathway diagrams; not curated as such by hand
Identifier: A6JL56

Text-mined or predicted regulation:
1. Transcription factors without a cited paper, each regulates transcription of A6JL56: A0A8I5ZMQ8 [ENCODE-proximal, JASPAR, PAZAR, DoRothEA confidence C]; E2f4, Ets1, Foxp1, Hnf4a, Zfp263 [PAZAR, DoRothEA confidence D]; Gtf2b, Rad21, Taf1 [ENCODE-proximal]